Organism: Rhodocytophaga rosea. Proteins placed by automatic annotation (unreviewed entries).

Sub-pathway: 3-deoxy-D-manno-octulosonate from D-ribulose 5-phosphate
Step 2 of 3: 3-deoxy-8-phosphooctulonate synthase (EC 2.5.1.55). Genes: kdsA (GXP67_15420, A0A6C0GIT7)
  D-arabinose 5-phosphate + phosphoenolpyruvate + H2O = 3-deoxy-alpha-D-manno-2-octulosonate-8-phosphate + phosphate [RHEA:14053]

Pathway: 3-deoxy-D-manno-octulosonate biosynthesis (carbohydrate biosynthesis) in Rhodocytophaga rosea.
